MapMan bin: Chromatin organisation > post-translational histone modification > histone deacetylation > HD1 histone deacetylase family > class-I histone deacetylase activities > histone deacetylase (HDA8)
Species: Glycine max
Database: MapMan bin assignment (PLAZA 5.0)
Identifier: 12.3.2.1.1.3
Parent bin: Chromatin organisation > post-translational histone modification > histone deacetylation > HD1 histone deacetylase family > class-I histone deacetylase activities

Genes assigned to this bin (11):
Glyma.06G178800, HDA14, HDA9, HDA16, HDA12, HDA2, HDA11, HDA3, HDA13, HDA7, HDA1
